Protein lipoylation via endogenous pathway in Citrifermentans bremense

Class: Protein modification. Proteins placed by automatic annotation (unreviewed entries).

Sub-pathway: protein N(6)-(lipoyl)lysine from octanoyl-[acyl-carrier-protein]
Step 1 of 2: lipoyl(octanoyl) transferase (EC 2.3.1.181). Genes: lipB (GEOBRER4_n0738, A0A6S6LWD1)
  octanoyl-[ACP] + L-lysyl-[protein] = N(6)-octanoyl-L-lysyl-[protein] + holo-[ACP] + H(+) [RHEA:17665]
Step 2 of 2: lipoyl synthase (EC 2.8.1.8). Genes: lipA (GEOBRER4_n0406, A0A6S6M0E5)
  [[Fe-S] cluster scaffold protein carrying a second [4Fe-4S](2+) cluster] + N(6)-octanoyl-L-lysyl-[protein] + 2 oxidized [2Fe-2S]-[ferredoxin] + 2 S-adenosyl-L-methionine + 4 H(+) = [[Fe-S] cluster scaffold protein] + N(6)-[(R)-dihydrolipoyl]-L-lysyl-[protein] + 4 Fe(3+) + 2 hydrogen sulfide + 2 5'-deoxyadenosine + 2 L-methionine + 2 reduced [2Fe-2S]-[ferredoxin] [RHEA:16585]
